A KEGG organism pathway
Organism: Chryseobacterium indologenes (Prokaryotes > Bacteria > Bacteroidota > Chryseobacterium)
The steps and any description are KEGG's general ones. This genome's genes are matched to them by orthology.

Reactions
* alpha-D-Ribose 1,2-cyclic phosphate 5-phosphate => D-Ribose 1,5-bisphosphate. alpha-D-Ribose 1,2-cyclic phosphate 5-phosphate + H2O <=> D-Ribose 1,5-bisphosphate (R10205, EC 3.1.4.55). Catalysed by phosphoribosyl 1,2-cyclic phosphate phosphodiesterase: CEQ15_01165.
* N-Monomethyl-2-aminoethylphosphonate => Phosphonoacetaldehyde. N-Monomethyl-2-aminoethylphosphonate + Oxygen + H2O <=> Phosphonoacetaldehyde + Methylamine + Hydrogen peroxide (R13384, EC 1.5.3.27). Catalysed by 2-(methylaminoethyl)phosphonate oxidase: CEQ15_17845.
* 2-Aminoethylphosphonate => Phosphonoacetaldehyde. 2-Aminoethylphosphonate + Oxygen + H2O <=> Phosphonoacetaldehyde + Ammonia + Hydrogen peroxide (R13389, EC 1.5.3.27). Catalysed by 2-(methylaminoethyl)phosphonate oxidase: CEQ15_17845.

Name of this pathway: Phosphonate and phosphinate metabolism - Chryseobacterium indologenes
KEGG pathway cio00440
Class: Metabolism > Metabolism of other amino acids

Natural products containing carbon-phosphorous bonds, so-called C-P compounds, are derivatives of phosphonate and phosphinate with substitution of alkyl group for hydrogen of phosphorus-hydrogen bonds. C-P compounds have been found in many organisms, but only protists and bacteria, mostly Actinobacteria, have biosynthetic capacity. A common reaction in the biosynthetic pathway is C-P bond forming reaction from phosphoenolpyruvate (PEP) to phosphonopyruvate (PnPy) catalyzed by PEP phosphomutase. 2-Aminoethylphosphonate (AEP) is the most abundant C-P compound in the natural world. AEP derivatives include phosphonoprotein, phosphonoglycan, and phosphonolipid. Other known C-P compounds are bioactive substances used in medicine (antibiotics) and agriculture (herbicide) such as fosfomycin, FR-33289, rhizocticin, and bialaphos.
